# Eucgr.I00564 targets

Organism: Eucalyptus grandis
Source: PlantRegMap
Method: promoter scan with the factor's binding motif, no further support

Genes with the motif in their promoter (388):
Eucgr.A00238, Eucgr.A00506, Eucgr.A00511, Eucgr.A00521, Eucgr.A00535, Eucgr.A00628, Eucgr.A00776, Eucgr.A00882, Eucgr.A00952, Eucgr.A01050, Eucgr.A01070, Eucgr.A01094, Eucgr.A01099, Eucgr.A01209, Eucgr.A01429, Eucgr.A01430, Eucgr.A01477, Eucgr.A01495, Eucgr.A01564, Eucgr.A01834, Eucgr.A01927, Eucgr.A01957, Eucgr.A02105, Eucgr.A02146, Eucgr.A02154,
Eucgr.A02216, Eucgr.A02302, Eucgr.A02354, Eucgr.A02380, Eucgr.A02384, Eucgr.A02467, Eucgr.A02505, Eucgr.A02864, Eucgr.A02867, Eucgr.B00056, Eucgr.B00094, Eucgr.B00337, Eucgr.B00596, Eucgr.B01111, Eucgr.B01113, Eucgr.B01487, Eucgr.B01797, Eucgr.B01804, Eucgr.B02075, Eucgr.B02282, Eucgr.B02460, Eucgr.B02641, Eucgr.B02693, Eucgr.B02749, Eucgr.B02782,
Eucgr.B02809, Eucgr.B02815, Eucgr.B02859, Eucgr.B03278, Eucgr.B03287, Eucgr.B03392, Eucgr.B03678, Eucgr.B03918, Eucgr.B04038, Eucgr.C00221, Eucgr.C00337, Eucgr.C00481, Eucgr.C00618, Eucgr.C00648, Eucgr.C00763, Eucgr.C00770, Eucgr.C00791, Eucgr.C00955, Eucgr.C01172, Eucgr.C01260, Eucgr.C01396, Eucgr.C01539, Eucgr.C01547, Eucgr.C01565, Eucgr.C01596,
Eucgr.C01602, Eucgr.C01820, Eucgr.C01822, Eucgr.C01899, Eucgr.C02016, Eucgr.C02333, Eucgr.C02671, Eucgr.C02885, Eucgr.C02889, Eucgr.C03186, Eucgr.C03320, Eucgr.C03511, Eucgr.C03710, Eucgr.C03728, Eucgr.C03794, Eucgr.C03817, Eucgr.C03861, Eucgr.C03979, Eucgr.C04148, Eucgr.C04156, Eucgr.C04188, Eucgr.C04231, Eucgr.C04356, Eucgr.D00040, Eucgr.D00082,
Eucgr.D00085, Eucgr.D00109, Eucgr.D01171, Eucgr.D01309, Eucgr.D01664, Eucgr.D01704, Eucgr.D01791, Eucgr.D01982, Eucgr.D02039, Eucgr.D02041, Eucgr.D02042, Eucgr.D02078, Eucgr.D02124, Eucgr.D02153, Eucgr.D02227, Eucgr.D02247, Eucgr.D02358, Eucgr.D02395, Eucgr.D02400, Eucgr.D02411, Eucgr.E00102, Eucgr.E00135, Eucgr.E00152, Eucgr.E00214, Eucgr.E00437,
Eucgr.E00472, Eucgr.E00497, Eucgr.E00504, Eucgr.E00702, Eucgr.E00782, Eucgr.E00818, Eucgr.E00965, Eucgr.E00979, Eucgr.E01546, Eucgr.E01580, Eucgr.E01609, Eucgr.E01677, Eucgr.E01705, Eucgr.E01960, Eucgr.E02284, Eucgr.E02304, Eucgr.E02394, Eucgr.E02480, Eucgr.E02867, Eucgr.E03081, Eucgr.E03135, Eucgr.E03164, Eucgr.E03455, Eucgr.E03509, Eucgr.E03514,
Eucgr.E03853, Eucgr.E03881, Eucgr.E03930, Eucgr.E04347, Eucgr.F00180, Eucgr.F00330, Eucgr.F00413, Eucgr.F00414, Eucgr.F00553, Eucgr.F00725, Eucgr.F00737, Eucgr.F00783, Eucgr.F00896, Eucgr.F01107, Eucgr.F01134, Eucgr.F01195, Eucgr.F01615, Eucgr.F01644, Eucgr.F01658, Eucgr.F01755, Eucgr.F01871, Eucgr.F02051, Eucgr.F02126, Eucgr.F02346, Eucgr.F02496,
Eucgr.F02545, Eucgr.F02554, Eucgr.F02573, Eucgr.F02612, Eucgr.F02672, Eucgr.F02702, Eucgr.F02747, Eucgr.F02899, Eucgr.F02981, Eucgr.F03027, Eucgr.F03035, Eucgr.F03130, Eucgr.F03374, Eucgr.F03765, Eucgr.F03867, Eucgr.F03919, Eucgr.F03950, Eucgr.F03986, Eucgr.F04003, Eucgr.F04038, Eucgr.F04070, Eucgr.F04107, Eucgr.F04208, Eucgr.F04264, Eucgr.F04290,
Eucgr.F04292, Eucgr.F04294, Eucgr.G00126, Eucgr.G00147, Eucgr.G00313, Eucgr.G00688, Eucgr.G01078, Eucgr.G01165, Eucgr.G01214, Eucgr.G01342, Eucgr.G01417, Eucgr.G01523, Eucgr.G01524, Eucgr.G01528, Eucgr.G01529, Eucgr.G01531, Eucgr.G01711, Eucgr.G01920, Eucgr.G01991, Eucgr.G02010, Eucgr.G02179, Eucgr.G02234, Eucgr.G02331, Eucgr.G02452, Eucgr.G02468,
Eucgr.G02556, Eucgr.G02583, Eucgr.G02615, Eucgr.G02849, Eucgr.G02858, Eucgr.G02861, Eucgr.G02866, Eucgr.G02868, Eucgr.G03024, Eucgr.G03063, Eucgr.G03276, Eucgr.G03364, Eucgr.H00041, Eucgr.H00381, Eucgr.H00556, Eucgr.H00618, Eucgr.H00681, Eucgr.H00728, Eucgr.H00971, Eucgr.H01110, Eucgr.H01181, Eucgr.H01188, Eucgr.H01191, Eucgr.H01238, Eucgr.H01319,
Eucgr.H01325, Eucgr.H01326, Eucgr.H01327, Eucgr.H01328, Eucgr.H01329, Eucgr.H01330, Eucgr.H01431, Eucgr.H01529, Eucgr.H01562, Eucgr.H01739, Eucgr.H02033, Eucgr.H02335, Eucgr.H02422, Eucgr.H02484, Eucgr.H02549, Eucgr.H02676, Eucgr.H03269, Eucgr.H03316, Eucgr.H03375, Eucgr.H03446, Eucgr.H04092, Eucgr.H04363, Eucgr.H04484, Eucgr.H04486, Eucgr.H04808,
Eucgr.H04890, Eucgr.I00023, Eucgr.I00209, Eucgr.I00379, Eucgr.I00394, Eucgr.I00577, Eucgr.I00591, Eucgr.I00636, Eucgr.I00700, Eucgr.I00788, Eucgr.I01089, Eucgr.I01147, Eucgr.I01181, Eucgr.I01227, Eucgr.I01376, Eucgr.I01515, Eucgr.I01523, Eucgr.I01563, Eucgr.I01574, Eucgr.I01607, Eucgr.I01646, Eucgr.I01724, Eucgr.I01907, Eucgr.I02016, Eucgr.I02203,
Eucgr.I02220, Eucgr.I02255, Eucgr.I02283, Eucgr.I02287, Eucgr.I02387, Eucgr.I02663, Eucgr.J00043, Eucgr.J00044, Eucgr.J00198, Eucgr.J00314, Eucgr.J00346, Eucgr.J00352, Eucgr.J00353, Eucgr.J00412, Eucgr.J00422, Eucgr.J00497, Eucgr.J00784, Eucgr.J00847, Eucgr.J00858, Eucgr.J01042, Eucgr.J01214, Eucgr.J01219, Eucgr.J01267, Eucgr.J01351, Eucgr.J01655,
Eucgr.J01656, Eucgr.J01825, Eucgr.J01868, Eucgr.J01869, Eucgr.J01892, Eucgr.J01912, Eucgr.J01930, Eucgr.J01994, Eucgr.J02054, Eucgr.J02162, Eucgr.J02272, Eucgr.J02288, Eucgr.J02300, Eucgr.J02440, Eucgr.J02866, Eucgr.J02949, Eucgr.J02953, Eucgr.J02983, Eucgr.J03193, Eucgr.K00156, Eucgr.K00264, Eucgr.K00358, Eucgr.K00373, Eucgr.K00571, Eucgr.K00758,
Eucgr.K00767, Eucgr.K00989, Eucgr.K00999, Eucgr.K01089, Eucgr.K01320, Eucgr.K01372, Eucgr.K01441, Eucgr.K01542, Eucgr.K02061, Eucgr.K02232, Eucgr.K02321, Eucgr.K02493, Eucgr.K02588, Eucgr.K02638, Eucgr.K02667, Eucgr.K02763, Eucgr.K02774, Eucgr.K02826, Eucgr.K02906, Eucgr.K03011, Eucgr.K03068, Eucgr.K03384, Eucgr.K03545, Eucgr.K03565, Eucgr.L00148,
Eucgr.L00149, Eucgr.L00402, Eucgr.L01219, Eucgr.L01326, Eucgr.L01391, Eucgr.L01869, Eucgr.L02105, Eucgr.L02138, Eucgr.L02553, Eucgr.L02643, Eucgr.L02713, Eucgr.L03097, Eucgr.L03581
